Regulon: 676714220 targets
Species: Sisymbrium irio
Database: PlantRegMap
Method: promoter scan with the factor's binding motif, no further support

Genes with the motif in their promoter (653):
676695488, 676696016, 676696046, 676696396, 676696748, 676696762, 676697510, 676698000, 676698356, 676698372, 676698420, 676698446, 676698468, 676699106, 676699326, 676699510, 676699684, 676699694, 676699754, 676699760, 676699822, 676699892, 676699930, 676699948, 676700396,
676700670, 676700842, 676700974, 676701020, 676701200, 676701610, 676701666, 676701766, 676701776, 676701864, 676701920, 676702048, 676702266, 676702394, 676702852, 676702862, 676702962, 676703430, 676703774, 676703800, 676704500, 676704822, 676704854, 676705004, 676705092,
676705246, 676705450, 676705534, 676705556, 676705726, 676705766, 676705844, 676705868, 676706174, 676706370, 676706546, 676706722, 676706864, 676706912, 676707160, 676707172, 676707418, 676707730, 676707742, 676708092, 676708314, 676708438, 676708440, 676708976, 676709058,
676709266, 676709532, 676709688, 676709718, 676709862, 676709864, 676709902, 676709970, 676710136, 676710186, 676710388, 676710724, 676710836, 676711186, 676711208, 676711664, 676711746, 676711748, 676711896, 676712164, 676712328, 676712812, 676713022, 676713110, 676713286,
676713530, 676713540, 676713542, 676713614, 676713616, 676713670, 676713788, 676714498, 676714658, 676714838, 676714840, 676714852, 676714970, 676715104, 676715206, 676715254, 676715434, 676715436, 676715438, 676715444, 676715768, 676715866, 676715986, 676716114, 676716142,
676716352, 676716396, 676716398, 676716476, 676716482, 676717010, 676717084, 676717394, 676717534, 676717600, 676717712, 676717726, 676717746, 676717838, 676718224, 676718578, 676718610, 676718648, 676718660, 676718684, 676718692, 676718694, 676718762, 676719154, 676719300,
676719382, 676719708, 676719894, 676719962, 676720114, 676720130, 676720216, 676720306, 676720308, 676720354, 676720358, 676720378, 676720384, 676720600, 676720652, 676721110, 676721356, 676721374, 676721428, 676721500, 676721630, 676721826, 676721852, 676721982, 676722104,
676722196, 676722352, 676722870, 676722904, 676723028, 676723478, 676723676, 676724200, 676724202, 676724310, 676724312, 676724642, 676724644, 676724948, 676725040, 676725042, 676725152, 676725154, 676725178, 676725192, 676725340, 676725344, 676725404, 676725608, 676725680,
676725762, 676725824, 676725934, 676726042, 676726318, 676726566, 676727224, 676727252, 676727298, 676727318, 676728250, 676728252, 676728254, 676728378, 676728706, 676729132, 676729338, 676729548, 676729768, 676729862, 676729902, 676729928, 676729932, 676729942, 676730358,
676730402, 676730568, 676731232, 676731246, 676731322, 676731384, 676731418, 676731436, 676731914, 676732766, 676732808, 676732812, 676732908, 676733082, 676733178, 676733232, 676733408, 676733520, 676733522, 676733576, 676733694, 676733796, 676733828, 676733900, 676733986,
676733988, 676734142, 676734152, 676734520, 676734730, 676734774, 676734822, 676734834, 676735278, 676735772, 676735816, 676735824, 676736360, 676736442, 676736522, 676736948, 676737062, 676737164, 676737580, 676737848, 676738186, 676739004, 676739276, 676739582, 676739632,
676739808, 676739832, 676739900, 676740022, 676740076, 676740078, 676740096, 676740140, 676740308, 676740336, 676740350, 676740652, 676740656, 676740722, 676740764, 676740770, 676741254, 676741264, 676741336, 676741972, 676742218, 676742460, 676742612, 676742706, 676742970,
676743220, 676743256, 676743258, 676743942, 676744024, 676744028, 676744040, 676744208, 676744454, 676744486, 676744550, 676744652, 676744802, 676745460, 676745664, 676745708, 676746298, 676746506, 676746610, 676746618, 676746766, 676746778, 676746908, 676747136, 676747138,
676747140, 676747234, 676747240, 676747448, 676747652, 676747924, 676747946, 676748148, 676748496, 676748630, 676748834, 676748856, 676748926, 676748986, 676749316, 676749346, 676749354, 676750048, 676750558, 676750828, 676750980, 676750990, 676751060, 676751076, 676751078,
676751116, 676751240, 676751464, 676751620, 676751622, 676751940, 676752086, 676752328, 676752416, 676752664, 676752666, 676752878, 676753072, 676753284, 676753312, 676753330, 676753370, 676753908, 676754014, 676754312, 676754600, 676754744, 676754914, 676755590, 676755630,
676755734, 676755948, 676755952, 676756000, 676756140, 676756156, 676756234, 676756476, 676756484, 676756916, 676757292, 676757366, 676757368, 676757460, 676757666, 676758090, 676758442, 676758674, 676758758, 676758790, 676759264, 676759400, 676759824, 676760112, 676760126,
676760158, 676760192, 676760208, 676760428, 676760766, 676761262, 676761268, 676761338, 676761730, 676761936, 676762150, 676762586, 676762664, 676762992, 676763510, 676763580, 676763600, 676763790, 676763912, 676764030, 676764116, 676764244, 676764252, 676764280, 676764672,
676764804, 676764806, 676764862, 676764948, 676765148, 676765152, 676765154, 676765298, 676765360, 676765362, 676765414, 676765510, 676765512, 676765564, 676765574, 676765784, 676765914, 676765916, 676766084, 676766334, 676766360, 676766418, 676766596, 676766650, 676766826,
676767128, 676767334, 676767694, 676767932, 676767970, 676768122, 676768594, 676768644, 676768788, 676768888, 676768966, 676769024, 676769148, 676769488, 676769502, 676769580, 676769756, 676769758, 676770020, 676770252, 676770254, 676770448, 676770580, 676770630, 676770920,
676770932, 676771396, 676771402, 676771758, 676771808, 676771834, 676771982, 676772000, 676772308, 676772558, 676772562, 676772604, 676772650, 676772976, 676773204, 676773252, 676773260, 676773262, 676773300, 676773404, 676773522, 676773800, 676773802, 676773898, 676773918,
676773982, 676774178, 676774180, 676774760, 676774776, 676774866, 676774892, 676774914, 676774990, 676775288, 676775352, 676775402, 676775422, 676775426, 676775674, 676775704, 676775888, 676775928, 676776366, 676776396, 676776420, 676776424, 676776456, 676776786, 676777068,
676777142, 676777254, 676777366, 676777460, 676777514, 676777568, 676777684, 676777880, 676777904, 676778074, 676778096, 676778478, 676778480, 676778566, 676778818, 676778828, 676778882, 676779244, 676779246, 676779514, 676779522, 676779816, 676780190, 676780540, 676780824,
676781138, 676781230, 676781342, 676781344, 676781838, 676782064, 676782074, 676782418, 676782648, 676782682, 676782900, 676783076, 676783218, 676783312, 676783436, 676783654, 676783672, 676783684, 676783692, 676784412, 676784592, 676784682, 676784852, 676784884, 676785116,
676785252, 676785282, 676785576, 676785816, 676785948, 676786598, 676786746, 676786756, 676786758, 676786898, 676786900, 676787408, 676787450, 676787558, 676787644, 676787706, 676787924, 676788134, 676788140, 676788278, 676788340, 676788386, 676788466, 676788646, 676788692,
676788798, 676788844, 676788944, 676789004, 676789040, 676789062, 676789536, 676789740, 676789808, 676790138, 676790224, 676790248, 676790288, 676790348, 676790394, 676790466, 676790698, 676790734, 676790814, 676790816, 676790818, 676790826, 676790936, 676791156, 676791302,
676791334, 676791750, 676791880, 676791948, 676792088, 676792282, 676792406, 676792456, 676792552, 676792736, 676792842, 676793028, 676793040, 676793042, 676793428, 676793448, 676793488, 676793602, 676793604, 676793850, 676793996, 676794518, 676794534, 676794684, 676794698,
676794814, 676794824, 676794904
